Tetrahydrofolate biosynthesis in Nocardioides perillae

Class: Cofactor biosynthesis. Proteins placed by automatic annotation (unreviewed entries).

Sub-pathway: 2-amino-4-hydroxy-6-hydroxymethyl-7,8-dihydropteridine diphosphate from 7,8-dihydroneopterin triphosphate
Step 3 of 4: dihydroneopterin aldolase (EC 4.1.2.25). Genes: BJ989_000132 (A0A7Y9RSG2)
  7,8-dihydroneopterin = 6-hydroxymethyl-7,8-dihydropterin + glycolaldehyde [RHEA:10540]
Step 4 of 4: 2-amino-4-hydroxy-6-hydroxymethyldihydropteridine diphosphokinase (EC 2.7.6.3). Genes: BJ989_000131 (A0A7Y9RNW2)
  6-hydroxymethyl-7,8-dihydropterin + ATP = (7,8-dihydropterin-6-yl)methyl diphosphate + AMP + H(+) [RHEA:11412]

Sub-pathway: 7,8-dihydrofolate from 2-amino-4-hydroxy-6-hydroxymethyl-7,8-dihydropteridine diphosphate and 4-aminobenzoate
Step 1 of 2: dihydropteroate synthase (EC 2.5.1.15). Genes: BJ989_000133 (A0A7Y9RTF7)
  (7,8-dihydropterin-6-yl)methyl diphosphate + 4-aminobenzoate = 7,8-dihydropteroate + diphosphate [RHEA:19949]

Not placed at a step:
Other members. Genes: BJ989_001076 (A0A7Y9RQP1), BJ989_001960 (A0A7Y9RS75)
